Organism: Streptomyces seoulensis. Proteins placed by automatic annotation (unreviewed entries).

Other members. Genes: prcB (D0Z67_05135, A0A4P6TR01), pup (D0Z67_05145, A0A4P6TU07), prcA (D0Z67_05130, A0A4P6TW40), pafA (D0Z67_05115, A0A4V0ZZ39)

Pathway: proteasomal Pup-dependent pathway (protein degradation) in Streptomyces seoulensis.
